L-valine degradation in Rattus norvegicus

Class: Amino-acid degradation. Proteins placed by automatic annotation (unreviewed entries).

Member: 3-hydroxyisobutyrate dehydrogenase (EC 1.1.1.31). Genes: Hibadh (A0A8I6AQ40)
  3-hydroxy-2-methylpropanoate + NAD(+) = 2-methyl-3-oxopropanoate + NADH + H(+) [RHEA:17681]
Member: 3-hydroxyisobutyryl-CoA hydrolase (EC 3.1.2.4). Genes: Hibch (A0A8I5ZL23)
  3-hydroxy-2-methylpropanoyl-CoA + H2O = 3-hydroxy-2-methylpropanoate + CoA + H(+) [RHEA:20888]
